A KEGG organism pathway
Organism: Loxodonta africana (African savanna elephant) (Eukaryotes > Animals > Mammals > Proboscidea)
The steps and any description are KEGG's general ones. This genome's genes are matched to them by orthology.

Interactions and regulation (reference wiring, genes placed by orthology):
* SP1 binds ZBTB17.
* CEBPA induces expression of PER2.
* LYL1 binds TCF3.
* SPI1 induces expression of 100653605 [CD14]/100653890 [CD14], ITGAM/100662792 [ITGAM] and FCGR1A.
* RXRA/RXRB/RXRG binds PPARG.
* SIN3A binds NCOR1.
* NFKBIZ binds NFKB1/RELA.

Genes:
* HPGD (100667134): LOW QUALITY PROTEIN: 15-hydroxyprostaglandin dehydrogenase [NAD(+)] [K00069; EC 1.1.1.141]
* FUT8 (100657054): glycoprotein 6-alpha-L-fucosyltransferase [K00717; EC 2.4.1.68]
* ELANE (100672001): neutrophil elastase [K01327; EC 3.4.21.37]
* PLAT (100657644): tissue-type plasminogen activator [K01343; EC 3.4.21.68]
* PLAU (100666634): urokinase-type plasminogen activator [K01348; EC 3.4.21.73]
* 100653795: granzyme-like protein 2 [K01353; EC 3.4.21.79]
* 100654077: LOW QUALITY PROTEIN: granzyme-like protein 2 [K01353; EC 3.4.21.79]
* 100655496: granzyme B-like isoform X1 [K01353; EC 3.4.21.79]
* 100659417: granzyme B-like [K01353; EC 3.4.21.79]
* 100676656: mast cell protease 8-like [K01353; EC 3.4.21.79]
* 100677226: granzyme-like protein 2 [K01353; EC 3.4.21.79]
* 100677506: granzyme-like protein 2 [K01353; EC 3.4.21.79]
* 100677788: granzyme-like protein 2 [K01353; EC 3.4.21.79]
* 104847000: granzyme-like protein 2 [K01353; EC 3.4.21.79]
* 100660303: matrix metalloproteinase-3 (stromelysin 1, progelatinase) [K01394; EC 3.4.24.17]
* MMP9 (100664260): LOW QUALITY PROTEIN: matrix metalloproteinase-9 [K01403; EC 3.4.24.35]
* WNT16 (100659037): protein Wnt-16 [K01558]
* BAX (100673560): apoptosis regulator BAX [K02159]
* BCL2A1 (100663812): bcl-2-related protein A1 [K02162]
* CDK9 (100658383): cyclin-dependent kinase 9 [K02211; EC 2.7.11.22, 2.7.11.23]
* NFKB1 (100662194): nuclear factor NF-kappa-B p105 subunit isoform X1 [K02580]
* NGFR (100671102): LOW QUALITY PROTEIN: tumor necrosis factor receptor superfamily member 16 [K02583]
* PER2 (100676638): period circadian protein homolog 2 isoform X1 [K02633]
* CD40 (100666178): tumor necrosis factor receptor superfamily member 5 [K03160]
* TRAF1 (100656766): TNF receptor-associated factor 1 isoform X1 [K03172]
* NTRK1 (100668650): LOW QUALITY PROTEIN: high affinity nerve growth factor receptor [K03176; EC 2.7.10.1]
* ETV7 (100655794): transcription factor ETV7 isoform X4 [K03211]
* ETV6 (100658173): transcription factor ETV6 isoform X1 [K03211]
* POLK (100662275): DNA polymerase kappa isoform X2 [K03511; EC 2.7.7.7]
* ELK4 (100661430): ETS domain-containing protein Elk-4 [K04376]
* MYC (100665874): myc proto-oncogene protein [K04377]
* IL1R2 (100667125): interleukin-1 receptor type 2 isoform X2 [K04387]
* TGFBR2 (100671392): TGF-beta receptor type-2 isoform X2 [K04388; EC 2.7.11.30]
* 100653605: LOW QUALITY PROTEIN: monocyte differentiation antigen CD14-like [K04391]
* 100653890: monocyte differentiation antigen CD14-like [K04391]
* GADD45A (100653562): growth arrest and DNA damage-inducible protein GADD45 alpha [K04402]
* GADD45B (100655692): growth arrest and DNA damage-inducible protein GADD45 beta isoform X2 [K04402]
* GADD45G (100658253): growth arrest and DNA damage-inducible protein GADD45 gamma [K04402]
* TP53 (100663725): cellular tumor antigen p53 isoform X1 [K04451]
* DDIT3 (100660941): DNA damage-inducible transcript 3 protein isoform X2 [K04452]
* MAX (100656577): protein max isoform X2 [K04453]
* MEF2C (100656767): myocyte-specific enhancer factor 2C isoform X1 [K04454]
* BCL2L1 (100655646): bcl-2-like protein 1 isoform X1 [K04570]
* NCOR1 (100669709): LOW QUALITY PROTEIN: nuclear receptor corepressor 1 [K04650]
* SMAD1 (100667424): mothers against decapentaplegic homolog 1 [K04676]
* SP1 (100662543): transcription factor Sp1 [K04684]
* ATM (100663914): serine-protein kinase ATM isoform X1 [K04728; EC 2.7.11.1]
* RELA (100654730): transcription factor p65 isoform X2 [K04735]
* 111750521: interleukin-3-like [K04736]
* IL2RB (100669139): interleukin-2 receptor subunit beta isoform X1 [K05069]
* IGF1R (100655087): insulin-like growth factor 1 receptor [K05087; EC 2.7.10.1]
* CSF1R (100670956): macrophage colony-stimulating factor 1 receptor isoform X1 [K05090; EC 2.7.10.1]
* FLT3 (100668366): receptor-type tyrosine-protein kinase FLT3 isoform X1 [K05092; EC 2.7.10.1]
* FLT1 (100668928): vascular endothelial growth factor receptor 1 [K05096; EC 2.7.10.1]
* MET (100656285): hepatocyte growth factor receptor isoform X1 [K05099; EC 2.7.10.1]
* GRIA3 (100658980): glutamate receptor 3 isoform X1 [K05199]
* 100668357: neutrophil defensin 6-like [K05230]
* IL6 (100660846): interleukin-6 [K05405]
* CD86 (100656594): T-lymphocyte activation antigen CD86 isoform X1 [K05413]
* CSF2 (100675335): granulocyte-macrophage colony-stimulating factor [K05427]
* IGF1 (100664710): insulin-like growth factor I isoform X1 [K05459]
* PTK2 (100668436): LOW QUALITY PROTEIN: focal adhesion kinase 1 [K05725; EC 2.7.10.2]
* PTCRA (100666789): pre T-cell antigen receptor alpha [K06056]
* HDAC1 (100666845): histone deacetylase 1 isoform X2 [K06067; EC 3.5.1.98]
* HDAC2 (100673540): LOW QUALITY PROTEIN: histone deacetylase 2 [K06067; EC 3.5.1.98]
* ITGAM (100662231): integrin alpha-M-like [K06461]
* 100662792: integrin alpha-M-like isoform X1 [K06461]
* FCGR1A (100654406): high affinity immunoglobulin gamma Fc receptor IB isoform X1 [K06498]
* FCGR1A (100654974): high affinity immunoglobulin gamma Fc receptor I [K06498]
* PROM1 (100661151): prominin-1 [K06532]
* TSPAN7 (100667715): tetraspanin-7 [K06571]
* ITGB7 (100661118): integrin beta-7 isoform X1 [K06590]
* CDKN2C (100669475): cyclin-dependent kinase 4 inhibitor C [K06622]
* CDKN1B (100674125): cyclin-dependent kinase inhibitor 1B [K06624]
* CDKN1A (100671706): cyclin-dependent kinase inhibitor 1 [K06625]
* CCNA2 (100654979): cyclin-A2 [K06627]
* CCNA1 (100667107): cyclin-A1 [K06627]
* MDM2 (100669448): E3 ubiquitin-protein ligase Mdm2 isoform X2 [K06643; EC 2.3.2.27]
* 104847364: uncharacterized protein LOC104847364 [K06856]
* FOXO1 (100655740): forkhead box protein O1 [K07201]
* HHEX (100676315): hematopoietically-expressed homeobox protein HHEX [K08024]
* RUNX1 (100665882): runt-related transcription factor 1 isoform X1 [K08367]
* RXRA (100674208): retinoic acid receptor RXR-alpha-like [K08524]
* RXRB (100662699): retinoic acid receptor RXR-beta isoform X2 [K08525]
* RXRG (100653765): retinoic acid receptor RXR-gamma [K08526]
* RARA (100666758): retinoic acid receptor alpha isoform X1 [K08527]
* PPARG (100654408): peroxisome proliferator-activated receptor gamma isoform X1 [K08530]
* NR4A3 (100672705): LOW QUALITY PROTEIN: nuclear receptor subfamily 4 group A member 3 [K08559]
* CDK14 (100657903): LOW QUALITY PROTEIN: cyclin-dependent kinase 14 [K08821; EC 2.7.11.22]
* BMP2K (100658586): BMP-2-inducible protein kinase isoform X1 [K08854; EC 2.7.11.1]
* MAF (100675973): LOW QUALITY PROTEIN: transcription factor Maf [K09035]
* ATF1 (100661121): cyclic AMP-dependent transcription factor ATF-1 isoform X3 [K09053]
* 100674761: cyclic AMP-dependent transcription factor ATF-1-like isoform X1 [K09053]
* CEBPA (100664106): CCAAT/enhancer-binding protein alpha [K09055]
* TCF3 (100654844): transcription factor E2-alpha [K09063]
* TFE3 (100676073): transcription factor E3 [K09105]
* MYCN (100668076): N-myc proto-oncogene protein isoform X2 [K09109]
* KMT2A (100653681): LOW QUALITY PROTEIN: histone-lysine N-methyltransferase 2A [K09186; EC 2.1.1.354]
* WT1 (100675763): LOW QUALITY PROTEIN: Wilms tumor protein [K09234]
* REL (100669214): proto-oncogene c-Rel [K09254]
* RUNX2 (100658815): runt-related transcription factor 2 isoform X4 [K09278]
* HMGA2 (104846754): high mobility group protein HMGI-C [K09283]
* PAX8 (100674361): paired box protein Pax-8 [K09293]
* ZEB1 (100664826): zinc finger E-box-binding homeobox 1 [K09299]
* TLX1 (100662099): T-cell leukemia homeobox protein 1 [K09340]
* PBX1 (100658312): pre-B-cell leukemia transcription factor 1 isoform X1 [K09355]
* PAX3 (100657327): paired box protein Pax-3 isoform X3 [K09381]
* PAX7 (100675205): paired box protein Pax-7 isoform X1 [K09381]
* PAX5 (100662557): paired box protein Pax-5 isoform X2 [K09383]
* ETV1 (100666525): ETS translocation variant 1 [K09431]
* ERG (100676737): transcriptional regulator ERG isoform X1 [K09435]
* FLI1 (100658886): Friend leukemia integration 1 transcription factor [K09436]
* SPI1 (100673678): transcription factor PU.1 isoform X2 [K09438]
* MITF (100668533): microphthalmia-associated transcription factor isoform X1 [K09455]
* TMPRSS2 (100655298): transmembrane protease serine 2 [K09633; EC 3.4.21.122]
* CXCL8 (100664099): interleukin-8 [K10030]
* CEBPB (100670935): CCAAT/enhancer-binding protein beta [K10048]
* CEBPE (100674102): LOW QUALITY PROTEIN: CCAAT/enhancer-binding protein epsilon [K10051]
* RUNX1T1 (100665783): protein CBFA2T1 isoform X2 [K10053]
* PML (100663907): protein PML isoform X2 [K10054; EC 2.3.2.-]
* ZBTB16 (100662039): zinc finger and BTB domain-containing protein 16 [K10055]
* JUP (100666092): junction plakoglobin [K10056]
* IGFBP3 (100674990): insulin-like growth factor-binding protein 3 [K10138]
* DDB2 (100665802): DNA damage-binding protein 2 isoform X1 [K10140]
* CCND2 (100668070): G1/S-specific cyclin-D2 [K10151]
* ZBTB17 (100654604): zinc finger and BTB domain-containing protein 17 isoform X1 [K10500]
* 100676739: T-cell receptor beta chain V region [K10785]
* 111749403: T-cell receptor beta chain V region [K10785]
* MPO (100662013): myeloperoxidase [K10789; EC 1.11.2.2]
* 100654055: histone H3.3 [K11253]
* 100655240: histone H3.3C-like [K11253]
* 100655399: histone H3.1 [K11253]
* 100657350: histone H3 [K11253]
* 100658484: histone H3 [K11253]
* 100663551: uncharacterized protein LOC100663551 [K11253]
* 100664283: histone H3 [K11253]
* 100666562: uncharacterized protein LOC100666562 [K11253]
* 100668564: histone H3.1 [K11253]
* 100671112: histone H3.1 [K11253]
* H3-4 (100671512): histone H3.1 [K11253]
* 100672618: histone H3.3 [K11253]
* 111752372: histone H3.1 [K11253]
* 111752373: histone H3.1 [K11253]
* SUPT3H (100659103): transcription initiation protein SPT3 homolog isoform X1 [K11313]
* NSD2 (100673480): LOW QUALITY PROTEIN: histone-lysine N-methyltransferase NSD2 [K11424; EC 2.1.1.357]
* DOT1L (100661109): LOW QUALITY PROTEIN: histone-lysine N-methyltransferase, H3 lysine-79 specific [K11427; EC 2.1.1.360]
* KDM6A (100669039): lysine-specific demethylase 6A isoform X11 [K11447; EC 1.14.11.68]
* JMJD1C (100671459): probable JmjC domain-containing histone demethylation protein 2C isoform X1 [K11449; EC 1.14.11.-]
* BMI1 (100669380): polycomb complex protein BMI-1 [K11459]
* SIN3A (100656026): LOW QUALITY PROTEIN: paired amphipathic helix protein Sin3a [K11644]
* DDX5 (100668198): probable ATP-dependent RNA helicase DDX5 [K12823; EC 5.6.2.7]
* FUS (100664019): RNA-binding protein FUS [K13098]
* PRCC (100672452): proline-rich protein PRCC [K13105]
* EWSR1 (100664498): RNA-binding protein EWS isoform X2 [K13209]
* BAK1 (100669799): bcl-2 homologous antagonist/killer [K14021]
* NFKBIZ (100676736): NF-kappa-B inhibitor zeta isoform X3 [K14242]
* TAF15 (100654329): transcription initiation factor TFIID subunit 15 [K14651]
* MEN1 (100666867): menin isoform X2 [K14970]
* AFF1 (100675867): AF4/FMR2 family member 1 [K15184]
* MLLT1 (100658348): protein ENL [K15187]
* MLLT3 (100664250): protein AF-9 isoform X1 [K15187]
* CCNT2 (100663491): cyclin T [K15188]
* CCNT1 (100668885): cyclin T [K15188]
* SLC45A3 (100656782): solute carrier family 45 member 3 [K15379]
* ARNT2 (100677652): aryl hydrocarbon receptor nuclear translocator 2 [K15589]
* ETV4 (100675023): ETS translocation variant 4 isoform X5 [K15592]
* ETV5 (100653757): ETS translocation variant 5 [K15593]
* LYL1 (100677282): protein lyl-1 isoform X1 [K15604]
* KLF3 (100658116): Krueppel-like factor 3 isoform X1 [K15605]
* TLX3 (100663846): T-cell leukemia homeobox protein 3 [K15607]
* PBX3 (100663220): pre-B-cell leukemia transcription factor 3 isoform X1 [K15610]
* LMO2 (100673779): rhombotin-2 [K15612]
* MEIS1 (100668551): homeobox protein Meis1 isoform X2 [K15613]
* SIX1 (100673368): LOW QUALITY PROTEIN: homeobox protein SIX1 [K15614]
* SIX4 (100658477): homeobox protein SIX4 [K15615]
* EYA1 (100676029): eyes absent homolog 1 isoform X2 [K15616; EC 3.1.3.48]
* LDB1 (100659048): LIM domain-binding protein 1 isoform X3 [K15617]
* BCL6 (100656694): B-cell lymphoma 6 protein isoform X1 [K15618]
* SPINT1 (100671409): Kunitz-type protease inhibitor 1 [K15619]
* BAIAP3 (100669693): BAI1-associated protein 3 [K15621]
* MLF1 (100666849): myeloid leukemia factor 1 [K15622]
* SS18 (100660082): protein SSXT isoform X1 [K15623]
* 104846644: protein SSX [K15624]
* NUPR1 (100657388): nuclear protein 1 [K15626]
* ASPSCR1 (104846549): tether containing UBX domain for GLUT4 [K15627]
* 100659163: baculoviral IAP repeat-containing protein 2/3 [K16060]
* 100659446: baculoviral IAP repeat-containing protein 2/3 [K16060]
* HOXA10 (100677151): LOW QUALITY PROTEIN: homeobox protein Hox-A10 [K17443]
* ID2 (100662671): DNA-binding protein inhibitor ID-2 [K17693]
* DUSP6 (100655977): LOW QUALITY PROTEIN: dual specificity protein phosphatase 6 [K21946; EC 3.1.3.16, 3.1.3.48]
* HOXA9 (100677433): homeobox protein Hox-A9 [K21950]
* HOXA11 (100676871): LOW QUALITY PROTEIN: homeobox protein Hox-A11 [K21951]
* BCL11B (100653926): B-cell lymphoma/leukemia 11B isoform X1 [K22046]

This pathway is Transcriptional misregulation in cancer - Loxodonta africana (African savanna elephant).
KEGG pathway lav05202
Class: Human Diseases > Cancer: overview
